A KEGG organism pathway
Organism: Francisella halioticida (Prokaryotes > Bacteria > other Gammaproteobacteria > Francisella)
Derived from the reference map by orthology, which does not show that the pathway is active here.

Reaction sequence 1 (genes listed for only part of it):
1. Palmitoyl-CoA => trans-Hexadec-2-enoyl-CoA. Palmitoyl-CoA + FAD <=> trans-Hexadec-2-enoyl-CoA + FADH2 (R01279, EC 1.3.99.-). Catalysed by acyl-CoA dehydrogenase: fadE (CDV26_09200).
2. trans-Hexadec-2-enoyl-CoA <=> (S)-3-Hydroxyhexadecanoyl-CoA. Reaction R04738. No gene is listed for this step.
3. (S)-3-Hydroxyhexadecanoyl-CoA <=> 3-Oxopalmitoyl-CoA. (S)-3-Hydroxyhexadecanoyl-CoA + NAD+ <=> 3-Oxopalmitoyl-CoA + NADH + H+ (R04737, EC 1.1.1.35). Catalysed by 3-hydroxyacyl-CoA dehydrogenase: CDV26_09205.
4. 3-Oxopalmitoyl-CoA <=> Tetradecanoyl-CoA + Acetyl-CoA. Tetradecanoyl-CoA + Acetyl-CoA <=> CoA + 3-Oxopalmitoyl-CoA (R03991, EC 2.3.1.16). Catalysed by acetyl-CoA acyltransferase: CDV26_09210.
5. Tetradecanoyl-CoA => trans-Tetradec-2-enoyl-CoA. Tetradecanoyl-CoA + FAD <=> trans-Tetradec-2-enoyl-CoA + FADH2 (R03990, EC 1.3.99.-). Catalysed by acyl-CoA dehydrogenase: fadE.
6. trans-Tetradec-2-enoyl-CoA <=> (S)-3-Hydroxytetradecanoyl-CoA. Reaction R04740. No gene is listed for this step.
7. (S)-3-Hydroxytetradecanoyl-CoA <=> 3-Oxotetradecanoyl-CoA. (S)-3-Hydroxytetradecanoyl-CoA + NAD+ <=> 3-Oxotetradecanoyl-CoA + NADH (R04739, EC 1.1.1.35). Catalysed by 3-hydroxyacyl-CoA dehydrogenase: CDV26_09205.
8. 3-Oxotetradecanoyl-CoA <=> Lauroyl-CoA + Acetyl-CoA. Lauroyl-CoA + Acetyl-CoA <=> CoA + 3-Oxotetradecanoyl-CoA (R03858, EC 2.3.1.16). Catalysed by acetyl-CoA acyltransferase: CDV26_09210.
9. Lauroyl-CoA => 2-trans-Dodecenoyl-CoA. Lauroyl-CoA + FAD <=> 2-trans-Dodecenoyl-CoA + FADH2 (R03857, EC 1.3.99.-). Catalysed by acyl-CoA dehydrogenase: fadE.
10. 2-trans-Dodecenoyl-CoA <=> (S)-3-Hydroxydodecanoyl-CoA. Reaction R04170. No gene is listed for this step.
11. (S)-3-Hydroxydodecanoyl-CoA <=> 3-Oxododecanoyl-CoA. (S)-3-Hydroxydodecanoyl-CoA + NAD+ <=> 3-Oxododecanoyl-CoA + NADH + H+ (R04741, EC 1.1.1.35). Catalysed by 3-hydroxyacyl-CoA dehydrogenase: CDV26_09205.
12. 3-Oxododecanoyl-CoA <=> Decanoyl-CoA + Acetyl-CoA. Decanoyl-CoA + Acetyl-CoA <=> CoA + 3-Oxododecanoyl-CoA (R04742, EC 2.3.1.16). Catalysed by acetyl-CoA acyltransferase: CDV26_09210.
13. Decanoyl-CoA => trans-Dec-2-enoyl-CoA. Decanoyl-CoA + FAD <=> trans-Dec-2-enoyl-CoA + FADH2 (R04754, EC 1.3.99.-). Catalysed by acyl-CoA dehydrogenase: fadE.
14. trans-Dec-2-enoyl-CoA <=> (S)-Hydroxydecanoyl-CoA. Reaction R04744. No gene is listed for this step.
15. (S)-Hydroxydecanoyl-CoA <=> 3-Oxodecanoyl-CoA. (S)-Hydroxydecanoyl-CoA + NAD+ <=> 3-Oxodecanoyl-CoA + NADH + H+ (R04743, EC 1.1.1.35). Catalysed by 3-hydroxyacyl-CoA dehydrogenase: CDV26_09205.
16. 3-Oxodecanoyl-CoA <=> Octanoyl-CoA + Acetyl-CoA. Octanoyl-CoA + Acetyl-CoA <=> CoA + 3-Oxodecanoyl-CoA (R03778, EC 2.3.1.16). Catalysed by acetyl-CoA acyltransferase: CDV26_09210.
17. Octanoyl-CoA => trans-Oct-2-enoyl-CoA. Octanoyl-CoA + FAD <=> trans-Oct-2-enoyl-CoA + FADH2 (R03777, EC 1.3.99.-). Catalysed by acyl-CoA dehydrogenase: fadE.
18. trans-Oct-2-enoyl-CoA <=> (S)-3-Hydroxyoctanoyl-CoA. Reaction R04746. No gene is listed for this step.
19. (S)-3-Hydroxyoctanoyl-CoA <=> 3-Oxooctanoyl-CoA. (S)-3-Hydroxyoctanoyl-CoA + NAD+ <=> 3-Oxooctanoyl-CoA + NADH + H+ (R04745, EC 1.1.1.35). Catalysed by 3-hydroxyacyl-CoA dehydrogenase: CDV26_09205.
20. 3-Oxooctanoyl-CoA <=> Hexanoyl-CoA + Acetyl-CoA. Hexanoyl-CoA + Acetyl-CoA <=> CoA + 3-Oxooctanoyl-CoA (R04747, EC 2.3.1.16). Catalysed by acetyl-CoA acyltransferase: CDV26_09210.
21. Hexanoyl-CoA => trans-Hex-2-enoyl-CoA. Hexanoyl-CoA + FAD <=> trans-Hex-2-enoyl-CoA + FADH2 (R04751, EC 1.3.99.-). Catalysed by acyl-CoA dehydrogenase: fadE.
22. trans-Hex-2-enoyl-CoA <=> (S)-Hydroxyhexanoyl-CoA. Reaction R04749. No gene is listed for this step.
23. (S)-Hydroxyhexanoyl-CoA <=> 3-Oxohexanoyl-CoA. (S)-Hydroxyhexanoyl-CoA + NAD+ <=> 3-Oxohexanoyl-CoA + NADH + H+ (R04748, EC 1.1.1.35). Catalysed by 3-hydroxyacyl-CoA dehydrogenase: CDV26_09205.
24. 3-Oxohexanoyl-CoA <=> Butanoyl-CoA + Acetyl-CoA. Acetyl-CoA + Butanoyl-CoA <=> CoA + 3-Oxohexanoyl-CoA (R01177, EC 2.3.1.16). Catalysed by acetyl-CoA acyltransferase: CDV26_09210.
25. Butanoyl-CoA => Crotonoyl-CoA. Butanoyl-CoA + FAD <=> FADH2 + Crotonoyl-CoA (R01175, EC 1.3.99.-). Catalysed by acyl-CoA dehydrogenase: fadE.
26. Crotonoyl-CoA <=> (S)-3-Hydroxybutanoyl-CoA. Reaction R03026. No gene is listed for this step.
27. (S)-3-Hydroxybutanoyl-CoA <=> Acetoacetyl-CoA. (S)-3-Hydroxybutanoyl-CoA + NAD+ <=> Acetoacetyl-CoA + NADH + H+ (R01975, EC 1.1.1.35). Catalysed by 3-hydroxyacyl-CoA dehydrogenase: CDV26_09205.
28. Acetoacetyl-CoA <=> Acetyl-CoA. 2 Acetyl-CoA <=> CoA + Acetoacetyl-CoA (R00238, EC 2.3.1.16). Catalysed by acetyl-CoA acyltransferase: CDV26_09210.

Further reactions:
* Hexadecanoic acid <=> Palmitoyl-CoA. ATP + Hexadecanoic acid + CoA <=> AMP + Palmitoyl-CoA + Diphosphate (R01280, EC 6.2.1.3). Catalysed by long-chain-fatty-acid---CoA ligase: CDV26_03235, CDV26_09195.
* Primary alcohol <=> Aldehyde. Primary alcohol + NAD+ <=> Aldehyde + NADH + H+ (R00623, EC 1.1.1.1). Catalysed by S-(hydroxymethyl)glutathione dehydrogenase / alcohol dehydrogenase: CDV26_09765.

The pathway described above: Fatty acid degradation - Francisella halioticida
KEGG pathway fha00071
Class: Metabolism > Lipid metabolism

Modules complete in this genome:
* beta-Oxidation, acyl-CoA synthesis (M00086)
